L-lysine biosynthesis VI

Organism: Oryza nivara
Source: OnivaraCyc enzyme list, placed on PMN pathways by enzyme name (computationally predicted pathway/genome database)

Identifier: PWY-5097
Pathway class: L-lysine Biosynthesis
Part of: superpathway of L-lysine, L-threonine and L-methionine biosynthesis II
Evidence in the reference record: computational

Summary (from the reference record of this pathway):
Lysine biosynthesis in plants was thought to be identical to the prokaryotic DAP (diaminopimelate) pathway that uses N-succinylated intermediates [PMID 15652176] (See L-lysine biosynthesis I in MetaCyc). However the Arabidopsis genome does not contain a tetrahydrodipicolinate succinylase homolog catalyzing reaction EC 2.3.1.117. Further more, the Arabidopsis homologs of N-succinyldiaminopimelate-aminotransferase and N-succinyl-L-diaminopimelate desuccinylase, catalyzing the consequent steps 2.6.1.17 and 3.5.1.18, respectively, are not likely to function in lysine biosynthesis[PMID 15652176]. It suggested that plants may synthesize lysine via an enzyme that by pass the three reactions by directly converting tetrahydrodipicolinate to L,L-diaminopimelate. An recent article by Hudson and colleagues [PMID 16361515] indeed demonstrated that Arabidopsis has an functional L,L-diaminopimelate aminotransferase that fulfills the catalytic activity. In addition, this enzymatic activity was detected in several other plant species including soybean, spinach, and moss (P. patens) [PMID 16361515]. The Arabidopsis enzyme catalyzes a reversible reaction. Although the forward reaction towards lysine biosynthesis is unfavorable, the enzyme was shown to be involved in lysine biosynthesis under physiological conditions by functional complementation of the E.coli lysine biosynthesis double mutant of dapD and dapE. The first committed enzyme of lysine biosynthesis, dihydrodipicolinate synthase, is feedback regulated by lysine[PMID 8000011]. Its catalyzed reaction is the rate-limiting step for lysine biosynthesis. L,L-diaminopimelate aminotransferase may impose another regulation point of lysine biosynthesis. Using maize cultured embryo cells, it was shown that the overall rate of lysine synthesis is in the same range of the forward reaction catalyzed by L,L-diaminopimelate aminotransferase [PMID 16361515]. Lysine biosynthesis occurs within chloroplasts. No evidence exists for extra plastidic location of the pathway [PMID 15652176]. General Background Several pathways have been recognized in bacteria, most algae, fungi and higher plants for the biosynthesis of lysine. They are divided into two groups - the diaminopimelate (DAP) pathways, and the L-2-aminoadipate (AAA) pathways. In the pathways that belong to the DAP group, lysine is produced from aspartate (along with methionine, threonine and isoleucine). All of these pathways share the upper segments, which include the four steps required for conversion of L-aspartate to (S)-2,3,4,5-tetrahydrodipicolinate. They also share the last step, which is the conversion of the intermediate meso-diaminopimelate (D,L-DAP, or meso-DAP) to lysine. However, these pathways differ in the routes leading from (S)-2,3,4,5-tetrahydrodipicolinate to meso-diaminopimelate. The four variations include: (I) the succinylase variant (see L-lysine biosynthesis I), which involves succinylated intermediates. In this route (S)-2,3,4,5-tetrahydrodipicolinate is coverted to meso-diaminopimelate in four enzymatic steps. (II) the acetylase variant (see L-lysine biosynthesis II), which involves acetylated intermediates. This route also involves four enzymatic steps for the conversion of (S)-2,3,4,5-tetrahydrodipicolinate to meso-diaminopimelate. (III) the dehydrogenase variant (see L-lysine biosynthesis III), in which (S)-2,3,4,5-tetrahydrodipicolinate is converted to meso-diaminopimelate in a single enzymatic step. (IV) the diaminopimelate-aminotransferase variant (see L-lysine biosynthesis VI), in which (S)-2,3,4,5-tetrahydrodipicolinate is converted to meso-diaminopimelate in two steps. (VI) the L,L-diaminopimelate aminotransferase variant (this pathway), in which (S)-2,3,4,5-tetrahydrodipicolinate is converted to L,L-diaminopimelate in a single step. In addition to lysine, the pathways in this group also produce meso-DAP, which is an important metabolite on its own (for example, as a constituent of bacterial cell wall peptidoglycan). The two other pathways belong to the L-2-aminoadipate group. They are found in organisms that have no requirement for meso-DAP, as it is not a component of their cell walls. These pathways also share the first segments, leading to the synthesis of the intermediate α-aminoadipate. However, in yeast and fungi, as well as Euglena, the pathway continues with the key enzyme α-aminoadipate reductase, leading to the intermediate saccharopine (see L-lysine biosynthesis IV), while in prokaryotes the pathway continues in a path similar to bacterial arginine biosynthesis (see L-lysine biosynthesis V). Most of the bacteria which have been investigated in detail appear to utilize only one of these pathways [PMID 1906065]. A few exceptions include Paenibacillus macerans, in which variants (II) and (III) seem to coexist, and Corynebacterium glutamicum, in which variant (I) and (III) coexist [PMID 1906065]. Lysine is one of the 10 essential amino acids that mammals are unable to synthesize, and must therefore acquire in their diets.

Reaction steps:
1. L-aspartate + ATP => L-aspartyl-4-phosphate + ADP (EC 2.7.2.4; ASPARTATEKIN-RXN)
   enzyme: aspartate kinase, encoded by ONIVA12G09540, ONIVA04G28950, ONIVA09G04440, ONIVA03G43150, ONIVA01G48640, ONIVA08G12140
2. L-aspartyl-4-phosphate + NADPH + H+ <=> L-aspartate 4-semialdehyde + phosphate + NADP+ (EC 1.2.1.11; ASPARTATE-SEMIALDEHYDE-DEHYDROGENASE-RXN)
   enzyme: aspartate-semialdehyde dehydrogenase, encoded by ONIVA03G36480
3. pyruvate + L-aspartate 4-semialdehyde => (2S,4S)-4-hydroxy-2,3,4,5-tetrahydrodipicolinate + H2O + H+ (EC 4.3.3.7; DIHYDRODIPICSYN-RXN)
   enzyme: 4-hydroxy-tetrahydrodipicolinate synthase, encoded by ONIVA04G21050, ONIVA04G03590
4. (2S,4S)-4-hydroxy-2,3,4,5-tetrahydrodipicolinate + NAD(P)H + H+ => (S)-2,3,4,5-tetrahydrodipicolinate + NAD(P)+ + H2O (EC 1.17.1.8; RXN-14014)
   enzyme: 4-hydroxy-tetrahydrodipicolinate reductase, encoded by ONIVA02G16590, ONIVA09G11440, ONIVA09G11550, ONIVA03G10950
5. (S)-2,3,4,5-tetrahydrodipicolinate + L-glutamate + H2O + H+ <=> L,L-diaminopimelate + 2-oxoglutarate (EC 2.6.1.83; RXN-7737)
   enzyme: L,L-diaminopimelate aminotransferase, encoded by ONIVA03G06610, ONIVA02G38790
6. L,L-diaminopimelate => meso-diaminopimelate (EC 5.1.1.7; DIAMINOPIMEPIM-RXN)
   enzyme: diaminopimelate epimerase, encoded by ONIVA12G14800
7. meso-diaminopimelate + H+ => L-lysine + CO2 (EC 4.1.1.20; DIAMINOPIMDECARB-RXN)
   enzyme: diaminopimelate decarboxylase, encoded by ONIVA03G29930

Genes (17): ONIVA12G09540, ONIVA04G28950, ONIVA09G04440, ONIVA03G43150, ONIVA01G48640, ONIVA08G12140, ONIVA03G36480, ONIVA04G21050, ONIVA04G03590, ONIVA02G16590, ONIVA09G11440, ONIVA09G11550, ONIVA03G10950, ONIVA03G06610, ONIVA02G38790, ONIVA12G14800, ONIVA03G29930
